Protein biosynthesis > ribosome biogenesis > large ribosomal subunit (LSU) > LSU processome > pre-60S ribosomal subunit nuclear assembly > assembly factor (NLE)
Populus trichocarpa, MapMan bin assignment (PLAZA 5.0)

Identifier: 17.1.2.2.1.12
Parent bin: Protein biosynthesis > ribosome biogenesis > large ribosomal subunit (LSU) > LSU processome > pre-60S ribosomal subunit nuclear assembly

Genes assigned to this bin (1):
- LOC7482296 (notchless protein homolog)
